D-ribose degradation in Cryobacterium cheniae

Class: Carbohydrate metabolism. Proteins placed by automatic annotation (unreviewed entries).

Sub-pathway: D-ribose 5-phosphate from beta-D-ribopyranose
Step 1 of 2: D-ribose pyranase (EC 5.4.99.62). Genes: rbsD (E3T23_03110, A0A4R8XYS0)
  beta-D-ribopyranose = beta-D-ribofuranose [RHEA:25432]
Step 2 of 2: ribokinase (EC 2.7.1.15). Genes: rbsK (E3T23_03105, A0A4R8XW40)
  D-ribose + ATP = D-ribose 5-phosphate + ADP + H(+) [RHEA:13697]
